Organism: Homo sapiens
Evidence: text mining, prediction, high-throughput screens or automatic expansion of pathway diagrams; not curated as such by hand

Text-mined or predicted regulation:
- Transcription factors without a cited paper, each regulates transcription of [this gene product]: ATF1 [RegNetwork, TRED, DoRothEA confidence D]; ETS1, FOXA1 [PAZAR, DoRothEA confidence D]

Target: CCDC65
Identifier: Q8IXS2
Protein name: Dynein regulatory complex subunit 2